Organism: Aureitalea marina. Proteins placed by automatic annotation (unreviewed entries).

Member: tRNA-guanosine(34) preQ1 transglycosylase (EC 2.4.2.29). Genes: tgt (BST85_02970, A0A2S7KMZ8)
  7-aminomethyl-7-carbaguanine + guanosine(34) in tRNA = 7-aminomethyl-7-carbaguanosine(34) in tRNA + guanine [RHEA:24104]
Member: S-adenosylmethionine:tRNA ribosyltransferase-isomerase (EC 2.4.99.17). Genes: queA (BST85_01160, A0A2S7KTE8)
  7-aminomethyl-7-carbaguanosine(34) in tRNA + S-adenosyl-L-methionine = epoxyqueuosine(34) in tRNA + adenine + L-methionine + 2 H(+) [RHEA:32155]
Member: epoxyqueuosine reductase (EC 1.17.99.6). Genes: queG (BST85_09820, A0A2S7KRB0)
  epoxyqueuosine(34) in tRNA + AH2 = queuosine(34) in tRNA + A + H2O [RHEA:32159]

Pathway: tRNA-queuosine biosynthesis (trna modification) in Aureitalea marina.
